1,6-anhydro-N-acetylmuramate degradation in Acidovorax carolinensis

Class: Amino-sugar metabolism. Proteins placed by automatic annotation (unreviewed entries).

Member: anhydro-N-acetylmuramic acid kinase (EC 2.7.1.170). Genes: anmK (CBP34_16365, A0A240U503), anmK (CBP36_15975, A0A240UGF5)
  1,6-anhydro-N-acetyl-beta-muramate + ATP + H2O = N-acetyl-D-muramate 6-phosphate + ADP + H(+) [RHEA:24952]
